Organism: Pelagibacterium lacus. Proteins placed by automatic annotation (unreviewed entries).

Other members. Genes: lspA (DVH29_01500, A0A369WES0)

Pathway: lipoprotein biosynthesis (signal peptide cleavage) (protein modification) in Pelagibacterium lacus.
